A KEGG organism pathway
Organism: Brettanomyces bruxellensis (Eukaryotes > Fungi > Ascomycetes > Pichiomycetes)
Genes are placed on KEGG's reference pathway by orthology. The organism may not use every step.

Reaction sequence 1 (genes listed for only part of it):
1. GTP => 2,5-Diamino-6-(5-phospho-D-ribosylamino)pyrimidin-4(3H)-one. GTP + 4 H2O <=> Formate + 2,5-Diamino-6-(5-phospho-D-ribosylamino)pyrimidin-4(3H)-one + 2 Orthophosphate (R00425, EC 3.5.4.25). Catalysed by GTP cyclohydrolase II: RIB1 (BRETT_003500).
2. 2,5-Diamino-6-(5-phospho-D-ribosylamino)pyrimidin-4(3H)-one => 2,5-Diamino-6-(5-phospho-D-ribitylamino)pyrimidin-4(3H)-one. 2,5-Diamino-6-(5-phospho-D-ribosylamino)pyrimidin-4(3H)-one + NADH + H+ <=> 2,5-Diamino-6-(5-phospho-D-ribitylamino)pyrimidin-4(3H)-one + NAD+ (R09375, EC 1.1.1.302). Catalysed by 2,5-diamino-6-(ribosylamino)-4(3H)-pyrimidinone 5'-phosphate reductase: BRETT_005247. Alternatively: 2,5-Diamino-6-(5-phospho-D-ribosylamino)pyrimidin-4(3H)-one + NADPH + H+ <=> 2,5-Diamino-6-(5-phospho-D-ribitylamino)pyrimidin-4(3H)-one + NADP+ (R09376, EC 1.1.1.302). Catalysed by 2,5-diamino-6-(ribosylamino)-4(3H)-pyrimidinone 5'-phosphate reductase: BRETT_005247.
3. 2,5-Diamino-6-(5-phospho-D-ribitylamino)pyrimidin-4(3H)-one => 5-Amino-6-(5'-phospho-D-ribitylamino)uracil. 2,5-Diamino-6-(5-phospho-D-ribitylamino)pyrimidin-4(3H)-one + H2O <=> 5-Amino-6-(5'-phospho-D-ribitylamino)uracil + Ammonia (R09377). Catalysed by tRNA pseudouridine32 synthase / 2,5-diamino-6-(5-phospho-D-ribitylamino)-pyrimidin-4(3H)-one deaminase: BRETT_003999.
4. 5-Amino-6-(5'-phospho-D-ribitylamino)uracil => 5-Amino-6-(1-D-ribitylamino)uracil. Reaction R07280. No gene is listed for this step.
5. New starting compound: D-Ribulose 5-phosphate => L-3,4-Dihydroxybutan-2-one 4-phosphate. D-Ribulose 5-phosphate <=> L-3,4-Dihydroxybutan-2-one 4-phosphate + Formate (R07281, EC 4.1.99.12). Catalysed by 3,4-dihydroxy 2-butanone 4-phosphate synthase: RIB3 (BRETT_000432).
6. 5-Amino-6-(1-D-ribitylamino)uracil + L-3,4-Dihydroxybutan-2-one 4-phosphate => 6,7-Dimethyl-8-(D-ribityl)lumazine. 5-Amino-6-(1-D-ribitylamino)uracil + L-3,4-Dihydroxybutan-2-one 4-phosphate <=> 6,7-Dimethyl-8-(D-ribityl)lumazine + 2 H2O + Orthophosphate (R04457, EC 2.5.1.78). Catalysed by 6,7-dimethyl-8-ribityllumazine synthase: BRETT_002739.
7. 6,7-Dimethyl-8-(D-ribityl)lumazine => Riboflavin. 2 6,7-Dimethyl-8-(D-ribityl)lumazine <=> Riboflavin + 5-Amino-6-(1-D-ribitylamino)uracil (R00066, EC 2.5.1.9). Catalysed by riboflavin synthase: BRETT_000986.
8. Riboflavin => FMN. ATP + Riboflavin <=> ADP + FMN (R00549, EC 2.7.1.26). Catalysed by riboflavin kinase: BRETT_004621.
9. FMN => FAD. ATP + FMN <=> Diphosphate + FAD (R00161, EC 2.7.7.2). Catalysed by FAD synthetase: BRETT_003998.

Further reactions:
FMN => Riboflavin. FMN + H2O <=> Riboflavin + Orthophosphate (R00548, EC 3.1.3.2). Catalysed by acid phosphatase: BRETT_001020, BRETT_002416, BRETT_003079; low molecular weight phosphotyrosine protein phosphatase: BRETT_005329.
Dimethylallyl diphosphate => Dimethylallyl phosphate. Dimethylallyl diphosphate + H2O <=> Dimethylallyl phosphate + Orthophosphate (R12896, EC 3.6.1.-). Catalysed by ADP-ribose diphosphatase: BRETT_001091.

The pathway described above: Riboflavin metabolism - Brettanomyces bruxellensis
KEGG pathway bbrx00740
Class: Metabolism > Metabolism of cofactors and vitamins

Modules complete in this genome:
Riboflavin biosynthesis, fungi, GTP => riboflavin/FMN/FAD (M00911)
